Glycerol fermentation in Blastomyces parvus

Class: Polyol metabolism. Proteins placed by automatic annotation (unreviewed entries).

Sub-pathway: glycerone phosphate from glycerol (oxidative route)
Step 2 of 2: glycerone kinase (EC 2.7.1.29); triokinase (EC 2.7.1.28). Genes: GX51_03409 (A0A2B7X682)
  dihydroxyacetone + ATP = dihydroxyacetone phosphate + ADP + H(+) [RHEA:15773]
  D-glyceraldehyde + ATP = D-glyceraldehyde 3-phosphate + ADP + H(+) [RHEA:13941]
